Pathway: Atrazine degradation - Amycolatopsis keratiniphila
KEGG pathway aoi00791
Organism: Amycolatopsis keratiniphila (Prokaryotes > Bacteria > Actinomycetota > Amycolatopsis)
The steps and any description are KEGG's general ones. This genome's genes are matched to them by orthology.
Class: Metabolism > Xenobiotics biodegradation and metabolism

Reactions
  Urea => CO2. Urea + H2O <=> CO2 + 2 Ammonia (R00131, EC 3.5.1.5). Catalysed by urease subunit alpha: ureC (AORI_7230); urease subunit beta: ureB (AORI_7231); urease subunit gamma: ureA (AORI_7232).
  Urea => Urea-1-carboxylate. ATP + Urea + HCO3- <=> ADP + Orthophosphate + Urea-1-carboxylate (R00774, EC 6.3.4.6). Catalysed by urea/guanidine carboxylase: AORI_2622.
  Urea-1-carboxylate => CO2. Urea-1-carboxylate + H2O <=> 2 CO2 + 2 Ammonia (R00005, EC 3.5.1.54). Catalysed by allophanate hydrolase: AORI_2272, AORI_2621.
  Urea => HCO3-. Urea + 2 H2O <=> HCO3- + 2 Ammonia (R13420, EC 3.5.1.5). Catalysed by urease subunit alpha: ureC; urease subunit beta: ureB; urease subunit gamma: ureA.
  ATP + Guanidine + HCO3- <=> ADP + Orthophosphate + Carboxyguanidine (R13626, EC 6.3.4.26). Catalysed by urea/guanidine carboxylase: AORI_2622.
